Organism: Oryza sativa ssp. japonica
Source: MapMan bin assignment (PLAZA 5.0)

Genes assigned to this bin (1):
- LOC4324173 (membrane-bound transcription factor site-2 protease homolog)

MapMan bin: Protein modification > targeting peptide maturation > endomembrane system > site-2 protease (S2P)
Identifier: 18.11.1.3
Parent bin: Protein modification > targeting peptide maturation > endomembrane system
